UDP-alpha-D-glucuronate biosynthesis in Bradyrhizobium daqingense

Class: Nucleotide-sugar biosynthesis. Proteins placed by automatic annotation (unreviewed entries).

Sub-pathway: UDP-alpha-D-glucuronate from UDP-alpha-D-glucose
Step 1 of 1: UDP-glucose 6-dehydrogenase (EC 1.1.1.22). Genes: IQ17_06334 (A0A562KNN9)
  UDP-alpha-D-glucose + 2 NAD(+) + H2O = UDP-alpha-D-glucuronate + 2 NADH + 3 H(+) [RHEA:23596]
